Pathway: alpha-Linolenic acid metabolism - Hymenobacter cellulosivorans
KEGG pathway hcf00592
Organism: Hymenobacter cellulosivorans (Prokaryotes > Bacteria > Bacteroidota > Hymenobacter)
Genes are placed on KEGG's reference pathway by orthology. The organism may not use every step.
Only part of this genome's gene assignments is listed here.
Class: Metabolism > Lipid metabolism

[Reactions]
- 3-Oxo-OPC8-CoA => OPC6-CoA. OPC6-CoA + Acetyl-CoA <=> CoA + 3-Oxo-OPC8-CoA (R07891, EC 2.3.1.16). Catalysed by acetyl-CoA acyltransferase: MUN80_07350.
- 3-Oxo-OPC6-CoA => OPC4-CoA. OPC4-CoA + Acetyl-CoA <=> CoA + 3-Oxo-OPC6-CoA (R07895, EC 2.3.1.16). Catalysed by acetyl-CoA acyltransferase: MUN80_07350.
- 3-Oxo-OPC4-CoA => (+)-7-Isojasmonic acid CoA. (+)-7-Isojasmonic acid CoA + Acetyl-CoA <=> CoA + 3-Oxo-OPC4-CoA (R07899, EC 2.3.1.16). Catalysed by acetyl-CoA acyltransferase: MUN80_07350.
